Organism: Lotus japonicus
Source: MapMan bin assignment (PLAZA 5.0)

Oxidase (4):
Lj3g0014105 Lj1g0022611 Lj3g0025423 Lj1g0010102

MapMan bin: Redox homeostasis > ascorbate-based redox regulation > ascorbate metabolism > L-gulose and D-gluconorate biosynthesis pathways
Identifier: 10.5.6.2
Parent bin: Redox homeostasis > ascorbate-based redox regulation > ascorbate metabolism
Child terms with annotated genes: Redox homeostasis > ascorbate-based redox regulation > ascorbate metabolism > L-gulose and D-gluconorate biosynthesis pathways > L-gulono-1,4-lactone oxidase (GULLO) (4)
